Cereibacter sphaeroides KD131
=============================

Carbohydrate-active enzymes of this genome, by CAZy family (locus or protein name [GenBank protein]).
Taxonomy ID: 557760
Lineage: cellular organisms; Bacteria; Pseudomonadati; Pseudomonadota; Alphaproteobacteria; Rhodobacterales; Paracoccaceae; Cereibacter; Cereibacter sphaeroides
Glycoside Hydrolases (GH) in 36 proteins; GlycosylTransferases (GT) in 49 proteins; Polysaccharide Lyases (PL) in 1 proteins; Carbohydrate Esterases (CE) in 3 proteins; Carbohydrate-Binding Modules (CBM) in 5 proteins

GH1
  RSKD131_1190 [ACM01050.1]
GH3
  RSKD131_1260 [ACM01120.1]
GH8
  RSKD131_1660 [ACM01520.1]
GH13
  RSKD131_2327 [ACM02187.1]
  RSKD131_2770 [ACM02630.1]
  RSKD131_0761 [ACM00621.1]
  RSKD131_0766 [ACM00626.1]
  RSKD131_0760 [ACM00620.1]
GH16
  RSKD131_0863 [ACM00723.1]
  RSKD131_1847 [ACM01707.1]
  RSKD131_4483 [ACM04343.1]
GH23
  RSKD131_2007 [ACM01867.1]
  RSKD131_2253 [ACM02113.1]
  RSKD131_0096 [ACL99955.1]
  RSKD131_0221 [ACM00081.1]
GH25
  RSKD131_3733 [ACM03593.1]
GH26
  RSKD131_1496 [ACM01356.1]
GH77
  RSKD131_0765 [ACM00625.1]
GH102
  RSKD131_2638 [ACM02498.1]
GH103
  RSKD131_3409 [ACM03269.1]
  RSKD131_2521 [ACM02381.1]
  RSKD131_0474 [ACM00334.1]
GH108
  RSKD131_1264 [ACM01124.1]
GH141
  RSKD131_4378 [ACM04238.1]
GH186
  RSKD131_3362 [ACM03222.1]
  RSKD131_1443 [ACM01303.1]
GHnc
  RSKD131_1388 [ACM01248.1]
  RSKD131_2889 [ACM02749.1]
  RSKD131_2718 [ACM02578.1]
GT2
  RSKD131_0864 [ACM00724.1]
  RSKD131_0875 [ACM00735.1]
  RSKD131_4549 [ACM04409.1]
  RSKD131_0865 [ACM00725.1]
  RSKD131_0461 [ACM00321.1]
  RSKD131_1445 [ACM01305.1]
  RSKD131_0876 [ACM00736.1]
  RSKD131_0183 [ACM00043.1]
  RSKD131_1497 [ACM01357.1]
  RSKD131_1662 [ACM01522.1]
  RSKD131_2933 [ACM02793.1]
GT2+GT2
  RSKD131_4489 [ACM04349.1]
GT4
  RSKD131_2480 [ACM02340.1]
  RSKD131_2058 [ACM01918.1]
  RSKD131_1852 [ACM01712.1]
  RSKD131_2513 [ACM02373.1]
  RSKD131_2515 [ACM02375.1]
  RSKD131_2773 [ACM02633.1]
  RSKD131_3842 [ACM03702.1]
  RSKD131_3123 [ACM02983.1]
  RSKD131_3515 [ACM03375.1]
  RSKD131_3956 [ACM03816.1]
  RSKD131_4162 [ACM04022.1]
  RSKD131_4163 [ACM04023.1]
  RSKD131_4169 [ACM04029.1]
GT5
  RSKD131_1201 [ACM01061.1]
GT8
  RSKD131_0880 [ACM00740.1]
  RSKD131_2909 [ACM02769.1]
  RSKD131_3845 [ACM03705.1]
  RSKD131_4152 [ACM04012.1]
GT19
  RSKD131_1033 [ACM00893.1]
GT20
  RSKD131_2339 [ACM02199.1]
GT21
  RSKD131_0463 [ACM00323.1]
GT26
  RSKD131_4167 [ACM04027.1]
GT28
  RSKD131_0417 [ACM00277.1]
GT30
  RSKD131_0709 [ACM00569.1]
  RSKD131_2852 [ACM02712.1]
GT35
  RSKD131_1204 [ACM01064.1]
GT41
  RSKD131_4559 [ACM04419.1]
GT51
  RSKD131_2753 [ACM02613.1]
  RSKD131_2541 [ACM02401.1]
  RSKD131_1301 [ACM01161.1]
  RSKD131_2261 [ACM02121.1]
GT73
  RSKD131_3844 [ACM03704.1]
GT84+GH189+GH94
  RSKD131_3801 [ACM03661.1]
GT119
  RSKD131_0647 [ACM00507.1]
  RSKD131_0416 [ACM00276.1]
GTnc
  RSKD131_1071 [ACM00931.1]
  RSKD131_4427 [ACM04287.1]
PLnc
  RSKD131_4155 [ACM04015.1]
CE4
  RSKD131_2950 [ACM02810.1]
CE9
  RSKD131_2697 [ACM02557.1]
CE11
  RSKD131_0426 [ACM00286.1]
CBM48+GH13
  RSKD131_0544 [ACM00404.1]
  RSKD131_0763 [ACM00623.1]
  RSKD131_0764 [ACM00624.1]
  RSKD131_0762 [ACM00622.1]
  RSKD131_1200 [ACM01060.1]